Pathway: Base excision repair - Cystobacter fuscus
KEGG pathway cfus03410
Organism: Cystobacter fuscus (Prokaryotes > Bacteria > Myxococcota > Cystobacter)
The steps and any description are KEGG's general ones. This genome's genes are matched to them by orthology.
Class: Genetic Information Processing > Replication and repair

Base excision repair (BER) is the predominant DNA damage repair pathway for the processing of small base lesions, derived from oxidation and alkylation damages. BER is normally defined as DNA repair initiated by lesion-specific DNA glycosylases and completed by either of the two sub-pathways: short-patch BER where only one nucleotide is replaced and long-patch BER where 2-13 nucleotides are replaced. Each sub-pathway of BER relies on the formation of protein complexes that assemble at the site of the DNA lesion and facilitate repair in a coordinated fashion. This process of complex formation appears to provide an increase in specificity and efficiency to the BER pathway, thereby facilitating the maintenance of genome integrity by preventing the accumulation of highly toxic repair intermediates.

Genes:
  CYFUS_002113: endonuclease III [K10773; EC 3.2.2.-, 4.2.99.18]
  CYFUS_005032: endonuclease III [K10773; EC 3.2.2.-, 4.2.99.18]
  CYFUS_008836: endonuclease III [K10773; EC 3.2.2.-, 4.2.99.18]
  CYFUS_000978: uracil-DNA glycosylase [K03648; EC 3.2.2.27]
  CYFUS_007331: A/G-specific adenine glycosylase [K03575; EC 3.2.2.31]
  CYFUS_008899: 3-methyladenine DNA glycosylase [K03652; EC 3.2.2.21]
  CYFUS_008258: formamidopyrimidine-DNA glycosylase [K10563; EC 3.2.2.23, 4.2.99.18]
  CYFUS_008751: formamidopyrimidine-DNA glycosylase [K10563; EC 3.2.2.23, 4.2.99.18]
  CYFUS_002282: DNA-3-methyladenine glycosylase II [K01247; EC 3.2.2.21]
  CYFUS_008928: adenosine deaminase [K13529; EC 3.2.2.21]
  CYFUS_008886: mismatch-specific DNA-glycosylase [K03649; EC 3.2.2.28]
  CYFUS_004672: uracil-DNA glycosylase [K21929; EC 3.2.2.27]
  CYFUS_005696: uracil-DNA glycosylase family 4 [K21929; EC 3.2.2.27]
  CYFUS_005418: exodeoxyribonuclease III [K01142; EC 3.1.11.2]
  CYFUS_007022: exodeoxyribonuclease III [K01142; EC 3.1.11.2]
  CYFUS_006270: DNA polymerase I [K02335; EC 2.7.7.7]
  CYFUS_006122: single-stranded-DNA-specific exonuclease RecJ [K07462; EC 3.1.-.-]
  CYFUS_007856: DNA ligase (NAD(+)) LigA [K01972; EC 6.5.1.2]
